ecHepG2_batch (ecModels, ecHepG2): C5-branched dibasic acid metabolism
Organism: Homo sapiens
32 reactions and 3 genes.

- CoA + GTP + itaconate → pmet_HMR_8662 in the mitochondria. (arm), encoded by SUCLA2 or SUCLG1 or SUCLG2.
- pmet_HMR_8662 [mitochondria] + 6.8927e-06 prot_Q9P2R7 [extracellular] → GDP [mitochondria] + itaconyl-CoA [mitochondria] + Pi [mitochondria]. (No1), encoded by SUCLA2.
- ADP + itaconyl-CoA + Pi → pmet_HMR_8663 in the mitochondria. (arm), encoded by SUCLA2 or SUCLG1 or SUCLG2.
- 1.2626e-05 prot_Q9P2R7 [extracellular] + pmet_HMR_8663 [mitochondria] → ATP [mitochondria] + CoA [mitochondria] + itaconate [mitochondria]. (No1), encoded by SUCLA2.
- ATP + CoA + itaconate → pmet_HMR_8663_REV in the mitochondria. (reversible) (arm), encoded by SUCLA2 or SUCLG1 or SUCLG2.
- 4.7241e-06 prot_Q9P2R7 [extracellular] + pmet_HMR_8663_REV [mitochondria] → ADP [mitochondria] + itaconyl-CoA [mitochondria] + Pi [mitochondria]. (reversible) (No1), encoded by SUCLA2.
- GDP + itaconyl-CoA + Pi → pmet_HMR_8662_REV in the mitochondria. (reversible) (arm), encoded by SUCLA2 or SUCLG1 or SUCLG2.
- 9.9206e-07 prot_Q9P2R7 [extracellular] + pmet_HMR_8662_REV [mitochondria] → CoA [mitochondria] + GTP [mitochondria] + itaconate [mitochondria]. (reversible) (No1), encoded by SUCLA2.
- 9.9206e-07 prot_P53597 [extracellular] + pmet_HMR_8662_REV [mitochondria] → CoA [mitochondria] + GTP [mitochondria] + itaconate [mitochondria]. (reversible) (No2), encoded by SUCLG1.
- 1.6947e-05 prot_Q96I99 [extracellular] + pmet_HMR_8662_REV [mitochondria] → CoA [mitochondria] + GTP [mitochondria] + itaconate [mitochondria]. (reversible) (No3), encoded by SUCLG2.
- 4.7241e-06 prot_P53597 [extracellular] + pmet_HMR_8663_REV [mitochondria] → ADP [mitochondria] + itaconyl-CoA [mitochondria] + Pi [mitochondria]. (reversible) (No2), encoded by SUCLG1.
- 1.6947e-05 prot_Q96I99 [extracellular] + pmet_HMR_8663_REV [mitochondria] → ADP [mitochondria] + itaconyl-CoA [mitochondria] + Pi [mitochondria]. (reversible) (No3), encoded by SUCLG2.
- 1.2626e-05 prot_P53597 [extracellular] + pmet_HMR_8663 [mitochondria] → ATP [mitochondria] + CoA [mitochondria] + itaconate [mitochondria]. (No2), encoded by SUCLG1.
- 1.6947e-05 prot_Q96I99 [extracellular] + pmet_HMR_8663 [mitochondria] → ATP [mitochondria] + CoA [mitochondria] + itaconate [mitochondria]. (No3), encoded by SUCLG2.
- pmet_HMR_8662 [mitochondria] + 6.8927e-06 prot_P53597 [extracellular] → GDP [mitochondria] + itaconyl-CoA [mitochondria] + Pi [mitochondria]. (No2), encoded by SUCLG1.
- pmet_HMR_8662 [mitochondria] + 1.6947e-05 prot_Q96I99 [extracellular] → GDP [mitochondria] + itaconyl-CoA [mitochondria] + Pi [mitochondria]. (No3), encoded by SUCLG2.
- ADP + mesaconyl-CoA + Pi → pmet_HMR_8667 in the mitochondria. (arm), encoded by SUCLA2 or SUCLG1 or SUCLG2.
- 1.2626e-05 prot_Q9P2R7 [extracellular] + pmet_HMR_8667 [mitochondria] → ATP [mitochondria] + CoA [mitochondria] + mesaconate [mitochondria]. (No1), encoded by SUCLA2.
- CoA + GTP + mesaconate → pmet_HMR_8668 in the mitochondria. (arm), encoded by SUCLA2 or SUCLG1 or SUCLG2.
- 6.8927e-06 prot_Q9P2R7 [extracellular] + pmet_HMR_8668 [mitochondria] → GDP [mitochondria] + mesaconyl-CoA [mitochondria] + Pi [mitochondria]. (No1), encoded by SUCLA2.
- GDP + mesaconyl-CoA + Pi → pmet_HMR_8668_REV in the mitochondria. (reversible) (arm), encoded by SUCLA2 or SUCLG1 or SUCLG2.
- 9.9206e-07 prot_Q9P2R7 [extracellular] + pmet_HMR_8668_REV [mitochondria] → CoA [mitochondria] + GTP [mitochondria] + mesaconate [mitochondria]. (reversible) (No1), encoded by SUCLA2.
- ATP + CoA + mesaconate → pmet_HMR_8667_REV in the mitochondria. (reversible) (arm), encoded by SUCLA2 or SUCLG1 or SUCLG2.
- 4.7241e-06 prot_Q9P2R7 [extracellular] + pmet_HMR_8667_REV [mitochondria] → ADP [mitochondria] + mesaconyl-CoA [mitochondria] + Pi [mitochondria]. (reversible) (No1), encoded by SUCLA2.
- 4.7241e-06 prot_P53597 [extracellular] + pmet_HMR_8667_REV [mitochondria] → ADP [mitochondria] + mesaconyl-CoA [mitochondria] + Pi [mitochondria]. (reversible) (No2), encoded by SUCLG1.
- 1.6947e-05 prot_Q96I99 [extracellular] + pmet_HMR_8667_REV [mitochondria] → ADP [mitochondria] + mesaconyl-CoA [mitochondria] + Pi [mitochondria]. (reversible) (No3), encoded by SUCLG2.
- 9.9206e-07 prot_P53597 [extracellular] + pmet_HMR_8668_REV [mitochondria] → CoA [mitochondria] + GTP [mitochondria] + mesaconate [mitochondria]. (reversible) (No2), encoded by SUCLG1.
- 1.6947e-05 prot_Q96I99 [extracellular] + pmet_HMR_8668_REV [mitochondria] → CoA [mitochondria] + GTP [mitochondria] + mesaconate [mitochondria]. (reversible) (No3), encoded by SUCLG2.
- 6.8927e-06 prot_P53597 [extracellular] + pmet_HMR_8668 [mitochondria] → GDP [mitochondria] + mesaconyl-CoA [mitochondria] + Pi [mitochondria]. (No2), encoded by SUCLG1.
- 1.6947e-05 prot_Q96I99 [extracellular] + pmet_HMR_8668 [mitochondria] → GDP [mitochondria] + mesaconyl-CoA [mitochondria] + Pi [mitochondria]. (No3), encoded by SUCLG2.
- 1.2626e-05 prot_P53597 [extracellular] + pmet_HMR_8667 [mitochondria] → ATP [mitochondria] + CoA [mitochondria] + mesaconate [mitochondria]. (No2), encoded by SUCLG1.
- 1.6947e-05 prot_Q96I99 [extracellular] + pmet_HMR_8667 [mitochondria] → ATP [mitochondria] + CoA [mitochondria] + mesaconate [mitochondria]. (No3), encoded by SUCLG2.

Genes: SUCLA2, SUCLG1, SUCLG2